A KEGG organism pathway
Organism: Baekduia alba (Prokaryotes > Bacteria > Actinomycetota > Baekduia)
Genes are placed on KEGG's reference pathway by orthology. The organism may not use every step.

[Genes]
bioF_1 (DSM104299_04666): 8-amino-7-oxononanoate synthase [K00654; EC 2.3.1.50]
hutH_1 (DSM104299_00195): Histidine ammonia-lyase [K01745; EC 4.3.1.3]
hutH_2 (DSM104299_05017): Histidine ammonia-lyase [K01745; EC 4.3.1.3]

This pathway is Cornified envelope formation - Baekduia alba.
KEGG pathway bala04382
Class: Organismal Systems > Development and regeneration
